Predicted complex MAP7-PROSER1-TEP1
Organism: Homo sapiens
Complex Portal accession: CPX-18255

Components:
1. MAP7 (Ensconsin, UniProt Q14244)
2. PROSER1 (Proline and serine-rich protein 1, UniProt Q86XN7)
3. TEP1 (Telomerase protein component 1, UniProt Q99973)

hu.MAP: huMAP3_14106.1
Evidence: machine learning method evidence used in automatic assertion (ECO:0008004)